Organism: Coccomyxa subellipsoidea C-169. Proteins placed by automatic annotation (unreviewed entries).

Other members. Genes: COCSUDRAFT_24021 (I0YWM2)

Pathway: GDP-L-fucose biosynthesis via de novo pathway (nucleotide-sugar biosynthesis) in Coccomyxa subellipsoidea C-169.
